Organism: Methanobrevibacter arboriphilus JCM 13429 = DSM 1125. Proteins placed by automatic annotation (unreviewed entries).

Sub-pathway: (R)-mevalonate from acetyl-CoA
Step 3 of 3: hydroxymethylglutaryl-CoA reductase (NADPH) (EC 1.1.1.34). Genes: hmgA (MBBAR_29c00580, A0A1V6N0H6)
  (R)-mevalonate + 2 NADP(+) + CoA = (3S)-3-hydroxy-3-methylglutaryl-CoA + 2 NADPH + 2 H(+) [RHEA:15989]

Pathway: (R)-mevalonate biosynthesis (metabolic intermediate biosynthesis) in Methanobrevibacter arboriphilus JCM 13429 = DSM 1125.
